One subsystem of EMBL GEMs Streptobacillus hongkongensis DSM 26322, a genome-scale metabolic model of Streptobacillus hongkongensis DSM 26322: 87 reactions and 16 genes.
The model file names no subsystems; reactions are grouped by the subsystem or pathway that their identifiers have in BiGG, VMH, KEGG or MetaCyc, so a group may be only a fragment of its pathway.

1. 1,2 diacylglycerol transport via flipping (periplasm to cytoplasm, n-C12:0)
   1,2-Diacyl-sn-glycerol (didodecanoyl, n-C12:0) [periplasm] -> 1,2-Diacyl-sn-glycerol (didodecanoyl, n-C12:0) [cytosol]

2. 1,2 diacylglycerol transport via flipping (periplasm to cytoplasm, n-C14:0)
   1,2-Diacyl-sn-glycerol (ditetradecanoyl, n-C14:0) [periplasm] -> 1,2-Diacyl-sn-glycerol (ditetradecanoyl, n-C14:0) [cytosol]

3. 1,2 diacylglycerol transport via flipping (periplasm to cytoplasm, n-C14:1)
   1,2-Diacyl-sn-glycerol (ditetradec-7-enoyl, n-C14:1) [periplasm] -> 1,2-Diacyl-sn-glycerol (ditetradec-7-enoyl, n-C14:1) [cytosol]

4. 1,2 diacylglycerol transport via flipping (periplasm to cytoplasm, n-C16:0)
   1,2-Diacyl-sn-glycerol (dihexadecanoyl, n-C16:0) [periplasm] -> 1,2-Diacyl-sn-glycerol (dihexadecanoyl, n-C16:0) [cytosol]

5. 1,2 diacylglycerol transport via flipping (periplasm to cytoplasm, n-C16:1)
   1,2-Diacyl-sn-glycerol (dihexadec-9-enoyl, n-C16:1) [periplasm] -> 1,2-Diacyl-sn-glycerol (dihexadec-9-enoyl, n-C16:1) [cytosol]

6. 1,2 diacylglycerol transport via flipping (periplasm to cytoplasm, n-C18:0)
   1,2-Diacyl-sn-glycerol (dioctadecanoyl, n-C18:0) [periplasm] -> 1,2-Diacyl-sn-glycerol (dioctadecanoyl, n-C18:0) [cytosol]

7. 1,2 diacylglycerol transport via flipping (periplasm to cytoplasm, n-C18:1)
   1,2-Diacyl-sn-glycerol (dioctadec-11-enoyl, n-C18:1) [periplasm] -> 1,2-Diacyl-sn-glycerol (dioctadec-11-enoyl, n-C18:1) [cytosol]

8. 2-Acyl-sn-glycero-3-phosphoethanolamine (n-C12:0) transporter via facilitated diffusion (periplasm)
   2-Acyl-sn-glycero-3-phosphoethanolamine (n-C12:0) [periplasm] -> 2-Acyl-sn-glycero-3-phosphoethanolamine (n-C12:0) [cytosol]

9. 2-Acyl-sn-glycero-3-phosphoethanolamine (n-C14:0) transporter via facilitated diffusion (periplasm)
   2-Acyl-sn-glycero-3-phosphoethanolamine (n-C14:0) [periplasm] -> 2-Acyl-sn-glycero-3-phosphoethanolamine (n-C14:0) [cytosol]

10. 2-Acyl-sn-glycero-3-phosphoethanolamine (n-C14:1) transporter via facilitated diffusion (periplasm)
   2-Acyl-sn-glycero-3-phosphoethanolamine (n-C14:1) [periplasm] -> 2-Acyl-sn-glycero-3-phosphoethanolamine (n-C14:1) [cytosol]

11. 2-Acyl-sn-glycero-3-phosphoethanolamine (n-C16:0) transporter via facilitated diffusion (periplasm)
   2-Acyl-sn-glycero-3-phosphoethanolamine (n-C16:0) [periplasm] -> 2-Acyl-sn-glycero-3-phosphoethanolamine (n-C16:0) [cytosol]

12. 2-Acyl-sn-glycero-3-phosphoethanolamine (n-C16:1) transporter via facilitated diffusion (periplasm)
   2-Acyl-sn-glycero-3-phosphoethanolamine (n-C16:1) [periplasm] -> 2-Acyl-sn-glycero-3-phosphoethanolamine (n-C16:1) [cytosol]

13. 2-Acyl-sn-glycero-3-phosphoethanolamine (n-C18:0) transporter via facilitated diffusion (periplasm)
   2-Acyl-sn-glycero-3-phosphoethanolamine (n-C18:0) [periplasm] -> 2-Acyl-sn-glycero-3-phosphoethanolamine (n-C18:0) [cytosol]

14. 2-Acyl-sn-glycero-3-phosphoethanolamine (n-C18:1) transporter via facilitated diffusion (periplasm)
   2-Acyl-sn-glycero-3-phosphoethanolamine (n-C18:1) [periplasm] -> 2-Acyl-sn-glycero-3-phosphoethanolamine (n-C18:1) [cytosol]

15. 2-Acyl-sn-glycero-3-phosphoglycerol (n-C12:0) transporter via facilitated diffusion (periplasm)
   2-Acyl-sn-glycero-3-phosphoglycerol (n-C12:0) [periplasm] -> 2-Acyl-sn-glycero-3-phosphoglycerol (n-C12:0) [cytosol]

16. 2-Acyl-sn-glycero-3-phosphoglycerol (n-C14:0) transporter via facilitated diffusion (periplasm)
   2-Acyl-sn-glycero-3-phosphoglycerol (n-C14:0) [periplasm] -> 2-Acyl-sn-glycero-3-phosphoglycerol (n-C14:0) [cytosol]

17. 2-Acyl-sn-glycero-3-phosphoglycerol (n-C14:1) transporter via facilitated diffusion (periplasm)
   2-Acyl-sn-glycero-3-phosphoglycerol (n-C14:1) [periplasm] -> 2-Acyl-sn-glycero-3-phosphoglycerol (n-C14:1) [cytosol]

18. 2-Acyl-sn-glycero-3-phosphoglycerol (n-C16:0) transporter via facilitated diffusion (periplasm)
   2-Acyl-sn-glycero-3-phosphoglycerol (n-C16:0) [periplasm] -> 2-Acyl-sn-glycero-3-phosphoglycerol (n-C16:0) [cytosol]

19. 2-Acyl-sn-glycero-3-phosphoglycerol (n-C16:1) transporter via facilitated diffusion (periplasm)
   2-Acyl-sn-glycero-3-phosphoglycerol (n-C16:1) [periplasm] -> 2-Acyl-sn-glycero-3-phosphoglycerol (n-C16:1) [cytosol]

20. 2-Acyl-sn-glycero-3-phosphoglycerol (n-C18:0) transporter via facilitated diffusion (periplasm)
   2-Acyl-sn-glycero-3-phosphoglycerol (n-C18:0) [periplasm] -> 2-Acyl-sn-glycero-3-phosphoglycerol (n-C18:0) [cytosol]

21. 2-Acyl-sn-glycero-3-phosphoglycerol (n-C18:1) transporter via facilitated diffusion (periplasm)
   2-Acyl-sn-glycero-3-phosphoglycerol (n-C18:1) [periplasm] -> 2-Acyl-sn-glycero-3-phosphoglycerol (n-C18:1) [cytosol]

22. 2-oxobutanoate transport out via proton symport (periplasm)
   2-Oxobutanoate [cytosol] + H+ [cytosol] -> H+ [periplasm] + 2-Oxobutanoate [periplasm]

23. 4-hydroxybenzoaldehyde transport in via proton symport  (periplasm)
   H+ [periplasm] + 4-Hydroxybenzaldehyde [periplasm] -> H+ [cytosol] + 4-Hydroxybenzaldehyde [cytosol]

24. N-Acetyl-D-glucosamine transport via PEP:Pyr PTS  (periplasm)
   Phosphoenolpyruvate [cytosol] + N-Acetyl-D-glucosamine [periplasm] -> N-Acetyl-D-glucosamine 6-phosphate [cytosol] + Pyruvate [cytosol]
   Genes: (WP_066894300.1 and WP_066895018.1) or (WP_066895018.1 and WP_066895577.1 and WP_066896824.1)

25. Benzaldehyde transport in via proton symport (periplasm)
   H+ [periplasm] + Benzaldehyde [periplasm] -> H+ [cytosol] + Benzaldehyde [cytosol]

26. Chitobiose transport via PEP:Pyr PTS (periplasm)
   Phosphoenolpyruvate [cytosol] + N,N'-diacetylchitobiose [periplasm] -> Diacetylchitobiose-6-phosphate [cytosol] + Pyruvate [cytosol]
   Genes: WP_066895577.1

27. CO2 transporter via diffusion (periplasm)
   CO2 [periplasm] <-> CO2 [cytosol]
   Genes: none (spontaneous)

28. L-carnitine outward transport (H+ antiport)
   L-Carnitine [periplasm] + H+ [periplasm] <-> L-Carnitine [cytosol] + H+ [cytosol]

29. Deoxy D ribose transport via proton symport periplasm
   H+ [periplasm] + Deoxyribose [periplasm] <-> H+ [cytosol] + Deoxyribose [cytosol]

30. Ethanol reversible transport via diffusion (periplasm)
   Ethanol [periplasm] <-> Ethanol [cytosol]
   Genes: none (spontaneous)

31. Iron (II) transport via ABC system (GTP) (periplasm)
   GTP [cytosol] + H2O [cytosol] + Fe2+ [periplasm] -> Fe2+ [cytosol] + GDP [cytosol] + H+ [cytosol] + Phosphate [cytosol]
   Genes: WP_066895679.1

32. Iron (III) transport via ABC system (GTP) (periplasm)
   GTP [cytosol] + H2O [cytosol] + Fe3+ [periplasm] -> Fe3+ [cytosol] + GDP [cytosol] + H+ [cytosol] + Phosphate [cytosol]
   Genes: WP_066895679.1

33. Sn-glycerol-3-phosphocholine transport via ABC system (periplasm)
   ATP [cytosol] + H2O [cytosol] + Sn-Glycero-3-phosphocholine [periplasm] -> ADP [cytosol] + Sn-Glycero-3-phosphocholine [cytosol] + H+ [cytosol] + Phosphate [cytosol]

34. Sn-glycerol-3-phosphoethanolamine transport via ABC system (periplasm)
   ATP [cytosol] + H2O [cytosol] + Sn-Glycero-3-phosphoethanolamine [periplasm] -> ADP [cytosol] + Sn-Glycero-3-phosphoethanolamine [cytosol] + H+ [cytosol] + Phosphate [cytosol]

35. Sn-glycerol-3-phosphoethanolamine transport via ABC system (periplasm)
   ATP [cytosol] + H2O [cytosol] + Sn-Glycero-3-phospho-1-inositol [periplasm] -> ADP [cytosol] + Sn-Glycero-3-phospho-1-inositol [cytosol] + H+ [cytosol] + Phosphate [cytosol]

36. Sn-glycerol-3-phosphoserine transport via ABC system (periplasm)
   ATP [cytosol] + H2O [cytosol] + Glycerophosphoserine [periplasm] -> ADP [cytosol] + Glycerophosphoserine [cytosol] + H+ [cytosol] + Phosphate [cytosol]

37. D-galactose transport via ABC system (periplasm), EC 3.6.3.17
   ATP [cytosol] + H2O [cytosol] + D-Galactose [periplasm] -> ADP [cytosol] + D-Galactose [cytosol] + H+ [cytosol] + Phosphate [cytosol]
   Genes: WP_066895219.1 and WP_066895221.1 and WP_066895227.1

38. D-glucose transport via ABC system (periplasm), EC 3.6.3.17
   ATP [cytosol] + H2O [cytosol] + D-Glucose [periplasm] -> ADP [cytosol] + D-Glucose [cytosol] + H+ [cytosol] + Phosphate [cytosol]
   Genes: WP_066895219.1 and WP_066895221.1 and WP_066895227.1

39. D-glucose transport via PEP:Pyr PTS (periplasm)
   Phosphoenolpyruvate [cytosol] + D-Glucose [periplasm] -> D-Glucose 6-phosphate [cytosol] + Pyruvate [cytosol]
   Genes: WP_066895018.1 and WP_066896824.1

40. L-glutamate transport via proton symport, reversible (periplasm)
   L-Glutamate [periplasm] + H+ [periplasm] <-> L-Glutamate [cytosol] + H+ [cytosol]

41. Na+/glutamate symport (periplasm)
   L-Glutamate [periplasm] + Sodium [periplasm] -> L-Glutamate [cytosol] + Sodium [cytosol]
   Genes: WP_082752652.1

42. Glycerol transport via channel (periplasm)
   Glycerol [cytosol] <-> Glycerol [periplasm]
   Genes: none (spontaneous)

43. H2O transport via diffusion (periplasm)
   H2O [periplasm] <-> H2O [cytosol]
   Genes: none (spontaneous)

44. Hypoxanthine transport (periplasm)
   Hypoxanthine [periplasm] <-> Hypoxanthine [cytosol]

45. L-lysine transport in via proton symport (periplasm)
   H+ [periplasm] + L-Lysine [periplasm] -> H+ [cytosol] + L-Lysine [cytosol]

46. Methanol reversible transport via diffusion (periplasm)
   Methanol [periplasm] <-> Methanol [cytosol]
   Genes: none (spontaneous)

47. Nickel transport out via antiport (periplasm)
   Nickel [cytosol] + H+ [periplasm] + Potassium [periplasm] -> H+ [cytosol] + Potassium [cytosol] + Nickel [periplasm]

48. Oxalate:Formate antiporter (periplasm)
   Formate [cytosol] + Oxalate [periplasm] <-> Oxalate [cytosol] + Formate [periplasm]

49. Phosphatidate transport via ABC system (n-C12:0, periplasm)
   ATP [cytosol] + H2O [cytosol] + 1,2-didodecanoyl-sn-glycerol 3-phosphate [cytosol] -> ADP [cytosol] + H+ [cytosol] + Phosphate [cytosol] + 1,2-didodecanoyl-sn-glycerol 3-phosphate [periplasm]
   Genes: WP_066895033.1 or WP_066896408.1

50. Phosphatidate transport via ABC system (n-C14:0, periplasm)
   ATP [cytosol] + H2O [cytosol] + 1,2-ditetradecanoyl-sn-glycerol 3-phosphate [cytosol] -> ADP [cytosol] + H+ [cytosol] + Phosphate [cytosol] + 1,2-ditetradecanoyl-sn-glycerol 3-phosphate [periplasm]
   Genes: WP_066895033.1 or WP_066896408.1

51. Phosphatidate transport via ABC system (n-C14:1, periplasm)
   ATP [cytosol] + H2O [cytosol] + 1,2-ditetradec-7-enoyl-sn-glycerol 3-phosphate [cytosol] -> ADP [cytosol] + H+ [cytosol] + Phosphate [cytosol] + 1,2-ditetradec-7-enoyl-sn-glycerol 3-phosphate [periplasm]
   Genes: WP_066895033.1 or WP_066896408.1

52. Phosphatidate transport via ABC system (n-C16:0, periplasm)
   ATP [cytosol] + H2O [cytosol] + 1,2-dihexadecanoyl-sn-glycerol 3-phosphate [cytosol] -> ADP [cytosol] + H+ [cytosol] + Phosphate [cytosol] + 1,2-dihexadecanoyl-sn-glycerol 3-phosphate [periplasm]
   Genes: WP_066895033.1 or WP_066896408.1

53. Phosphatidate transport via ABC system (n-C16:1, periplasm)
   ATP [cytosol] + H2O [cytosol] + 1,2-dihexadec-9-enoyl-sn-glycerol 3-phosphate [cytosol] -> ADP [cytosol] + H+ [cytosol] + Phosphate [cytosol] + 1,2-dihexadec-9-enoyl-sn-glycerol 3-phosphate [periplasm]
   Genes: WP_066895033.1 or WP_066896408.1

54. Phosphatidate transport via ABC system (n-C18:0, periplasm)
   ATP [cytosol] + H2O [cytosol] + 1,2-dioctadecanoyl-sn-glycerol 3-phosphate [cytosol] -> ADP [cytosol] + H+ [cytosol] + Phosphate [cytosol] + 1,2-dioctadecanoyl-sn-glycerol 3-phosphate [periplasm]
   Genes: WP_066895033.1 or WP_066896408.1

55. Phosphatidate transport via ABC system (n-C18:1, periplasm)
   ATP [cytosol] + H2O [cytosol] + 1,2-dioctadec-11-enoyl-sn-glycerol 3-phosphate [cytosol] -> ADP [cytosol] + H+ [cytosol] + Phosphate [cytosol] + 1,2-dioctadec-11-enoyl-sn-glycerol 3-phosphate [periplasm]
   Genes: WP_066895033.1 or WP_066896408.1

56. Phosphatidylethanolamine transport via ABC system (n-C12:0, periplasm)
   ATP [cytosol] + H2O [cytosol] + Phosphatidylethanolamine (didodecanoyl, n-C12:0) [cytosol] -> ADP [cytosol] + H+ [cytosol] + Phosphate [cytosol] + Phosphatidylethanolamine (didodecanoyl, n-C12:0) [periplasm]
   Genes: WP_066894463.1 or WP_066895033.1 or WP_066896408.1

57. Phosphatidylethanolamine transport via ABC system (n-C14:0, periplasm)
   ATP [cytosol] + H2O [cytosol] + Phosphatidylethanolamine (ditetradecanoyl, n-C14:0) [cytosol] -> ADP [cytosol] + H+ [cytosol] + Phosphate [cytosol] + Phosphatidylethanolamine (ditetradecanoyl, n-C14:0) [periplasm]
   Genes: WP_066895033.1 or WP_066896408.1

58. Phosphatidylethanolamine transport via ABC system (n-C14:1, periplasm)
   ATP [cytosol] + H2O [cytosol] + Phosphatidylethanolamine (ditetradec-7-enoyl, n-C14:1) [cytosol] -> ADP [cytosol] + H+ [cytosol] + Phosphate [cytosol] + Phosphatidylethanolamine (ditetradec-7-enoyl, n-C14:1) [periplasm]
   Genes: WP_066895033.1 or WP_066896408.1

59. Phosphatidylethanolamine transport via ABC system (n-C16:0, periplasm)
   ATP [cytosol] + H2O [cytosol] + Phosphatidylethanolamine (dihexadecanoyl, n-C16:0) [cytosol] -> ADP [cytosol] + H+ [cytosol] + Phosphate [cytosol] + Phosphatidylethanolamine (dihexadecanoyl, n-C16:0) [periplasm]
   Genes: WP_066894463.1 or WP_066895033.1 or WP_066896408.1

60. Phosphatidylethanolamine transport via ABC system (n-C16:1, periplasm)
   ATP [cytosol] + H2O [cytosol] + Phosphatidylethanolamine (dihexadec-9enoyl, n-C16:1) [cytosol] -> ADP [cytosol] + H+ [cytosol] + Phosphate [cytosol] + Phosphatidylethanolamine (dihexadec-9enoyl, n-C16:1) [periplasm]
   Genes: WP_066894463.1 or WP_066895033.1 or WP_066896408.1

61. Phosphatidylethanolamine transport via ABC system (n-C18:0, periplasm)
   ATP [cytosol] + H2O [cytosol] + Phosphatidylethanolamine (dioctadecanoyl, n-C18:0) [cytosol] -> ADP [cytosol] + H+ [cytosol] + Phosphate [cytosol] + Phosphatidylethanolamine (dioctadecanoyl, n-C18:0) [periplasm]
   Genes: WP_066894463.1 or WP_066895033.1 or WP_066896408.1

62. Phosphatidylethanolamine transport via ABC system (n-C18:1, periplasm)
   ATP [cytosol] + H2O [cytosol] + Phosphatidylethanolamine (dioctadec-11-enoyl, n-C18:1) [cytosol] -> ADP [cytosol] + H+ [cytosol] + Phosphate [cytosol] + Phosphatidylethanolamine (dioctadec-11-enoyl, n-C18:1) [periplasm]
   Genes: WP_066894463.1 or WP_066895033.1 or WP_066896408.1

63. Phosphatidylglycerol transport via ABC system (n-C12:0, periplasm)
   ATP [cytosol] + H2O [cytosol] + Phosphatidylglycerol (didodecanoyl, n-C12:0) [cytosol] -> ADP [cytosol] + H+ [cytosol] + Phosphate [cytosol] + Phosphatidylglycerol (didodecanoyl, n-C12:0) [periplasm]
   Genes: WP_066895033.1 or WP_066896408.1

64. Phosphatidylglycerol transport via ABC system (n-C14:0, periplasm)
   ATP [cytosol] + H2O [cytosol] + Phosphatidylglycerol (ditetradecanoyl, n-C14:0) [cytosol] -> ADP [cytosol] + H+ [cytosol] + Phosphate [cytosol] + Phosphatidylglycerol (ditetradecanoyl, n-C14:0) [periplasm]
   Genes: WP_066895033.1 or WP_066896408.1

65. Phosphatidylglycerol transport via ABC system (n-C14:1, periplasm)
   ATP [cytosol] + H2O [cytosol] + Phosphatidylglycerol (ditetradec-7-enoyl, n-C14:1) [cytosol] -> ADP [cytosol] + H+ [cytosol] + Phosphate [cytosol] + Phosphatidylglycerol (ditetradec-7-enoyl, n-C14:1) [periplasm]
   Genes: WP_066895033.1 or WP_066896408.1

66. Phosphatidylglycerol transport via ABC system (n-C16:0, periplasm)
   ATP [cytosol] + H2O [cytosol] + Phosphatidylglycerol (dihexadecanoyl, n-C16:0) [cytosol] -> ADP [cytosol] + H+ [cytosol] + Phosphate [cytosol] + Phosphatidylglycerol (dihexadecanoyl, n-C16:0) [periplasm]
   Genes: WP_066895033.1 or WP_066896408.1

67. Phosphatidylglycerol transport via ABC system (n-C16:1, periplasm)
   ATP [cytosol] + H2O [cytosol] + Phosphatidylglycerol (dihexadec-9-enoyl, n-C16:1) [cytosol] -> ADP [cytosol] + H+ [cytosol] + Phosphate [cytosol] + Phosphatidylglycerol (dihexadec-9-enoyl, n-C16:1) [periplasm]
   Genes: WP_066895033.1 or WP_066896408.1

68. Phosphatidylglycerol transport via ABC system (n-C18:0, periplasm)
   ATP [cytosol] + H2O [cytosol] + Phosphatidylglycerol (dioctadecanoyl, n-C18:0) [cytosol] -> ADP [cytosol] + H+ [cytosol] + Phosphate [cytosol] + Phosphatidylglycerol (dioctadecanoyl, n-C18:0) [periplasm]
   Genes: WP_066895033.1 or WP_066896408.1

69. Phosphatidylglycerol transport via ABC system (n-C18:1, periplasm)
   ATP [cytosol] + H2O [cytosol] + Phosphatidylglycerol (dioctadec-11-enoyl, n-C18:1) [cytosol] -> ADP [cytosol] + H+ [cytosol] + Phosphate [cytosol] + Phosphatidylglycerol (dioctadec-11-enoyl, n-C18:1) [periplasm]
   Genes: WP_066895033.1 or WP_066896408.1

70. Phosphatidylglycerophosphate transport via ABC system (n-C12:0, periplasm)
   ATP [cytosol] + H2O [cytosol] + Phosphatidylglycerophosphate (didodecanoyl, n-C12:0) [cytosol] -> ADP [cytosol] + H+ [cytosol] + Phosphate [cytosol] + Phosphatidylglycerophosphate (didodecanoyl, n-C12:0) [periplasm]
   Genes: WP_066894463.1 or WP_066895033.1 or WP_066896408.1

71. Phosphatidylglycerophosphate transport via ABC system (n-C14:0, periplasm)
   ATP [cytosol] + H2O [cytosol] + Phosphatidylglycerophosphate (ditetradecanoyl, n-C14:0) [cytosol] -> ADP [cytosol] + H+ [cytosol] + Phosphate [cytosol] + Phosphatidylglycerophosphate (ditetradecanoyl, n-C14:0) [periplasm]
   Genes: WP_066895033.1 or WP_066896408.1

72. Phosphatidylglycerophosphate transport via ABC system (n-C14:1, periplasm)
   ATP [cytosol] + H2O [cytosol] + Phosphatidylglycerophosphate (ditetradec-7-enoyl, n-C14:1) [cytosol] -> ADP [cytosol] + H+ [cytosol] + Phosphate [cytosol] + Phosphatidylglycerophosphate (ditetradec-7-enoyl, n-C14:1) [periplasm]
   Genes: WP_066895033.1 or WP_066896408.1

73. Phosphatidylglycerophosphate transport via ABC system (n-C16:0, periplasm)
   ATP [cytosol] + H2O [cytosol] + Phosphatidylglycerophosphate (dihexadecanoyl, n-C16:0) [cytosol] -> ADP [cytosol] + H+ [cytosol] + Phosphate [cytosol] + Phosphatidylglycerophosphate (dihexadecanoyl, n-C16:0) [periplasm]
   Genes: WP_066894463.1 or WP_066895033.1 or WP_066896408.1

74. Phosphatidylglycerophosphate transport via ABC system (n-C16:1, periplasm)
   ATP [cytosol] + H2O [cytosol] + Phosphatidylglycerophosphate (dihexadec-9-enoyl, n-C16:1) [cytosol] -> ADP [cytosol] + H+ [cytosol] + Phosphate [cytosol] + Phosphatidylglycerophosphate (dihexadec-9-enoyl, n-C16:1) [periplasm]
   Genes: WP_066894463.1 or WP_066895033.1 or WP_066896408.1

75. Phosphatidylglycerophosphate transport via ABC system (n-C18:0, periplasm)
   ATP [cytosol] + H2O [cytosol] + Phosphatidylglycerophosphate (dioctadecanoyl, n-C18:0) [cytosol] -> ADP [cytosol] + H+ [cytosol] + Phosphate [cytosol] + Phosphatidylglycerophosphate (dioctadecanoyl, n-C18:0) [periplasm]
   Genes: WP_066894463.1 or WP_066895033.1 or WP_066896408.1

76. Phosphatidylglycerophosphate transport via ABC system (n-C18:1, periplasm)
   ATP [cytosol] + H2O [cytosol] + Phosphatidylglycerophosphate (dioctadec-11-enoyl, n-C18:1) [cytosol] -> ADP [cytosol] + H+ [cytosol] + Phosphate [cytosol] + Phosphatidylglycerophosphate (dioctadec-11-enoyl, n-C18:1) [periplasm]
   Genes: WP_066894463.1 or WP_066895033.1 or WP_066896408.1

77. Pantothenate sodium symporter (periplasm)
   Sodium [periplasm] + (R)-Pantothenate [periplasm] -> Sodium [cytosol] + (R)-Pantothenate [cytosol]
   Genes: WP_066895020.1

78. Na+/Propionate symporter (periplasm)
   Sodium [periplasm] + Propionate (n-C3:0) [periplasm] -> Sodium [cytosol] + Propionate (n-C3:0) [cytosol]

79. Putrescine transport via ABC system (periplasm), EC 3.6.3.31
   ATP [cytosol] + H2O [cytosol] + Putrescine [periplasm] -> ADP [cytosol] + H+ [cytosol] + Phosphate [cytosol] + Putrescine [cytosol]
   Genes: WP_066896749.1

80. L-serine via sodium symport (periplasm)
   Sodium [periplasm] + L-Serine [periplasm] -> Sodium [cytosol] + L-Serine [cytosol]
   Genes: WP_066895676.1

81. L-threonine  via sodium symport (periplasm)
   Sodium [periplasm] + L-Threonine [periplasm] -> Sodium [cytosol] + L-Threonine [cytosol]
   Genes: WP_066895676.1

82. UHBZ1t LPAREN pp RPAREN
   H+ [periplasm] + 4-Hydroxybenzoate [periplasm] <-> 4-Hydroxybenzoate [cytosol] + H+ [cytosol]

83. Uridine transport in via proton symport (periplasm)
   H+ [periplasm] + Uridine [periplasm] <-> H+ [cytosol] + Uridine [cytosol]

84. D-arabinose transport via ABC system (periplasm)
   ATP [cytosol] + H2O [cytosol] + D Arabinose [periplasm] -> ADP [cytosol] + H+ [cytosol] + Phosphate [cytosol] + D Arabinose [cytosol]

85. D-arabinose transport via proton antiport (periplasm)
   H+ [periplasm] + D Arabinose [cytosol] -> H+ [cytosol] + D Arabinose [periplasm]
   Genes: WP_066895041.1

86. Glutathione export via ABC system (cytoplasm to periplasm)
   ATP [cytosol] + Reduced glutathione [cytosol] + H2O [cytosol] -> ADP [cytosol] + H+ [cytosol] + Phosphate [cytosol] + Reduced glutathione [periplasm]
   Genes: WP_066895033.1

87. Reduced glutathione via ABC system (periplasm)
   ATP [cytosol] + H2O [cytosol] + Reduced glutathione [periplasm] -> ADP [cytosol] + Reduced glutathione [cytosol] + H+ [cytosol] + Phosphate [cytosol]

Subsystem: Transport, Inner Membrane